Pathway: Phenazine biosynthesis - Gymnodinialimonas ceratoperidinii
KEGG pathway gce00405
Organism: Gymnodinialimonas ceratoperidinii (Prokaryotes > Bacteria > Alphaproteobacteria > Gymnodinialimonas)
Derived from the reference map by orthology, which does not show that the pathway is active here.
Class: Metabolism > Biosynthesis of other secondary metabolites

Reactions:
  (5S,6S)-6-Amino-5-hydroxycyclohexa-1,3-diene-1-carboxylate <=> (1R,6S)-6-Amino-5-oxocyclohex-2-ene-1-carboxylate (R09707, EC 5.3.3.17). Catalysed by trans-2,3-dihydro-3-hydroxyanthranilate isomerase: KYE46_14920.
  Chorismate => Anthranilate. Chorismate + L-Glutamine <=> Anthranilate + Pyruvate + L-Glutamate (R00986, EC 4.1.3.27). Catalysed by anthranilate synthase component I: trpE (KYE46_12225); anthranilate synthase component II: KYE46_12235.
